Organism: Physcomitrium patens
Source: MapMan bin assignment (MapMan store resource 542)

Genes assigned to this bin (2):
- pp3c11_17710v3.1
- pp3c7_11360v3.1

MapMan bin: External stimuli response > light > UV-B light > transcriptional regulator (HY5)
Identifier: 26.1.3.2
Parent bin: External stimuli response > light > UV-B light
